Organism: Penicillium digitatum PHI26. Proteins placed by automatic annotation (unreviewed entries).

Sub-pathway: glycerone phosphate from glycerol (oxidative route)
Step 2 of 2: glycerone kinase (EC 2.7.1.29); triokinase (EC 2.7.1.28). Genes: PDIG_76680 (K9FUX4)
  dihydroxyacetone + ATP = dihydroxyacetone phosphate + ADP + H(+) [RHEA:15773]
  D-glyceraldehyde + ATP = D-glyceraldehyde 3-phosphate + ADP + H(+) [RHEA:13941]

Pathway: glycerol fermentation (polyol metabolism) in Penicillium digitatum PHI26.
